Protein lipoylation via endogenous pathway in Paracellulophaga baltica

Class: Protein modification. Proteins placed by automatic annotation (unreviewed entries).

Sub-pathway: protein N(6)-(lipoyl)lysine from octanoyl-[acyl-carrier-protein]
Step 1 of 2: lipoyl(octanoyl) transferase (EC 2.3.1.181). Genes: lipB (SAMN04487992_1059, A0A1G7GR63)
  octanoyl-[ACP] + L-lysyl-[protein] = N(6)-octanoyl-L-lysyl-[protein] + holo-[ACP] + H(+) [RHEA:17665]
Step 2 of 2: lipoyl synthase (EC 2.8.1.8). Genes: lipA (SAMN04487992_11326, A0A1G7KM02)
  [[Fe-S] cluster scaffold protein carrying a second [4Fe-4S](2+) cluster] + N(6)-octanoyl-L-lysyl-[protein] + 2 oxidized [2Fe-2S]-[ferredoxin] + 2 S-adenosyl-L-methionine + 4 H(+) = [[Fe-S] cluster scaffold protein] + N(6)-[(R)-dihydrolipoyl]-L-lysyl-[protein] + 4 Fe(3+) + 2 hydrogen sulfide + 2 5'-deoxyadenosine + 2 L-methionine + 2 reduced [2Fe-2S]-[ferredoxin] [RHEA:16585]
